Organism: Cucumis sativus L.
Source: MapMan bin assignment (PLAZA 5.0)

Genes assigned to this bin (3):
- CsaV3_3G043920
- CsaV3_6G046740
- CsaV3_7G034850

MapMan bin: Phytohormone action > brassinosteroid > biosynthesis > 3-epi-6-deoxocathasterone 23-monooxygenase
Identifier: 11.3.1.4
Parent bin: Phytohormone action > brassinosteroid > biosynthesis
